RNA biosynthesis > RNA polymerase II-dependent transcription > transcription co-activation > SAGA complex > SPT recruitment module > component SPT20/ADA5
Chenopodium quinoa, MapMan bin assignment (MapMan store resource 546)

Identifier: 15.3.4.3.3.3
Parent bin: RNA biosynthesis > RNA polymerase II-dependent transcription > transcription co-activation > SAGA complex > SPT recruitment module

Genes assigned to this bin (2):
- aur62001442-ra
- aur62009923-ra
